Organism: Tripterygium wilfordii
Source: MapMan bin assignment (PLAZA 5.0)

Control (130):
TWI09G0765, TWI09G0879, TWI09G1046, TWI09G1483, TWI09G1628, TWI12G0026, TWI12G0144, TWI12G0212, TWI12G0347, TWI12G0443, TWI12G0754, TWI12G1035, TWI12G1399, TWI14G0492, TWI14G1090, TWI14G1123, TWI14G1205, TWI15G0035, TWI15G1070, TWI15G1223, TWI18G0513, TWI18G0619, TWI18G1109, TWI18G1125, TWI18G1228,
TWI18G1262, TWI23G0393, TWI23G0526, TWI23G0890, TWI31G0692, TWI31G0879, TWI31G0950, TWI31G1092, TWI31G1310, TWI31G1401, TWI32G0089, TWI32G0444, TWI32G0674, TWI32G1067, TWI32G1232, TWI32G1340, TWI34G0138, TWI34G0244, TWI34G0407, TWI34G0649, TWI34G1942, TWI34G2037, TWI36G0024, TWI36G0152, TWI36G0336,
TWI36G0384, TWI36G0605, TWI36G1039, TWI36G1091, TWI36G1195, TWI36G1395, TWI36G1478, TWI36G1570, TWI36G1611, TWI38G0373, TWI38G0392, TWI38G0886, TWI38G1846, TWI38G2113, TWI53G0036, TWI53G0076, TWI53G0346, TWI53G0548, TWI53G0627, TWI53G0755, TWI53G1067, TWI53G1171, TWI53G1515, TWI53G1670, TWI53G1978,
TWI53G2088, TWI56G0003, TWI56G0140, TWI56G0747, TWI56G0944, TWI56G0988, TWI56G1020, TWI56G1026, TWI56G1184, TWI56G1287, TWI56G1389, TWI59G0505, TWI59G0506, TWI60G0025, TWI60G0915, TWI60G1144, TWI60G1274, TWI60G1331, TWI63G0695, TWI63G0910, TWI63G0979, TWI63G1363, TWI63G1487, TWI73G0443, TWI73G0495,
TWI73G0652, TWI73G0710, TWI73G1206, TWI73G1211, TWI74G0319, TWI74G0480, TWI74G0654, TWI74G0760, TWI74G0772, TWI74G1297, TWI74G1321, TWI74G1406, TWI75G0906, TWI75G1099, TWI75G1208, TWI75G1286, TWI75G1612, TWI75G1674, TWI77G0104, TWI77G0530, TWI77G0617, TWI77G0802, TWI79G0503, TWI79G0532, TWI79G0544,
TWI79G0628, TWI79G0939, TWI79G0954, TWI79G1010, TWI79G1491

DNA replication (95):
TWI60G0010, TWI73G0882, TWI38G0756, TWI79G0734, TWI09G1525, TWI31G0565, TWI34G1817, TWI81G0681, TWI39G0752, TWI60G0630, TWI09G1157, TWI12G0809, TWI36G0305, TWI60G1170, TWI36G0697, TWI81G0926, TWI53G0519, TWI32G0348, TWI75G1405, TWI73G0983, TWI34G0672, TWI60G0500, TWI32G0228, TWI75G1747, TWI81G0920,
TWI23G0233, TWI36G1687, TWI73G0468, TWI73G0071, TWI15G0927, TWI63G1788, TWI32G1012, TWI39G0959, TWI73G0774, TWI75G1109, TWI09G0270, TWI31G0709, TWI74G0816, TWI31G0153, TWI31G0245, TWI18G0556, TWI56G0571, TWI12G1429, TWI79G0498, TWI31G1035, TWI74G0546, TWI77G0302, TWI81G0104, TWI75G0138, TWI74G1617,
TWI75G1135, TWI63G0081, TWI75G0926, TWI56G0733, TWI53G0792, TWI38G1431, TWI63G1117, TWI75G1147, TWI31G0652, TWI81G1098, TWI60G1154, TWI79G1636, TWI53G0619, TWI53G2014, TWI18G0285, TWI63G1098, TWI56G1436, TWI31G0850, TWI32G1289, TWI53G1117, TWI38G1047, TWI12G0833, TWI32G1170, TWI79G0798, TWI18G0840,
TWI12G0539, TWI63G1690, TWI79G1454, TWI74G0209, TWI14G0190, TWI53G1480, TWI12G0849, TWI09G0594, TWI38G0076, TWI36G1278, TWI18G1079, TWI14G1047, TWI77G0336, TWI36G0681, TWI79G0413, TWI34G1166, TWI75G0727, TWI63G0385, TWI75G1548, TWI75G0624

Mitosis and meiosis (177):
TWI09G0060, TWI09G0274, TWI09G0463, TWI09G0830, TWI09G0861, TWI09G0940, TWI09G1144, TWI09G1290, TWI09G1305, TWI09G1643, TWI12G0412, TWI12G0492, TWI12G0610, TWI12G0693, TWI12G0828, TWI12G0853, TWI12G1339, TWI12G1402, TWI14G0004, TWI14G0046, TWI14G0061, TWI14G0091, TWI14G0110, TWI14G0253, TWI14G0288,
TWI14G0368, TWI14G1126, TWI15G0069, TWI15G0603, TWI15G0872, TWI15G1104, TWI15G1108, TWI15G1202, TWI15G1253, TWI18G0072, TWI18G0228, TWI18G0624, TWI18G1012, TWI18G1124, TWI18G1175, TWI18G1245, TWI23G0169, TWI23G0363, TWI23G0553, TWI23G0760, TWI23G0776, TWI23G0848, TWI23G1074, TWI23G1174, TWI23G1178,
TWI23G1219, TWI23G1275, TWI31G0123, TWI31G0750, TWI31G1133, TWI32G0001, TWI32G1170, TWI32G1357, TWI34G0075, TWI34G0297, TWI34G0415, TWI34G0617, TWI34G1166, TWI34G1409, TWI36G0027, TWI36G0035, TWI36G0257, TWI36G0320, TWI36G0450, TWI36G1252, TWI36G1299, TWI36G1355, TWI36G1680, TWI38G0400, TWI38G0408,
TWI38G0563, TWI38G0959, TWI38G0981, TWI38G1004, TWI38G1173, TWI38G1277, TWI38G1635, TWI38G1771, TWI38G2153, TWI38G2314, TWI39G0039, TWI39G0056, TWI39G0060, TWI39G0173, TWI39G0523, TWI39G0854, TWI53G0119, TWI53G0288, TWI53G0384, TWI53G0607, TWI53G0653, TWI53G0657, TWI53G0771, TWI53G0810, TWI53G0854,
TWI53G0899, TWI53G1101, TWI53G1709, TWI53G1845, TWI56G0074, TWI56G0421, TWI56G0580, TWI56G0687, TWI56G0829, TWI56G1242, TWI56G1436, TWI59G0103, TWI59G0120, TWI59G0497, TWI59G0797, TWI59G0870, TWI59G0906, TWI59G1011, TWI59G1136, TWI59G1154, TWI59G1211, TWI59G1422, TWI60G0053, TWI60G0125, TWI60G0358,
TWI60G0736, TWI60G0774, TWI60G1164, TWI60G1482, TWI60G1488, TWI63G0026, TWI63G0122, TWI63G0385, TWI63G0746, TWI63G1562, TWI73G0303, TWI73G0320, TWI73G0538, TWI73G0558, TWI73G0876, TWI73G0948, TWI73G1250, TWI74G0090, TWI74G0298, TWI74G0338, TWI74G1092, TWI74G1217, TWI74G1316, TWI74G1571, TWI74G1617,
TWI75G0046, TWI75G0104, TWI75G0107, TWI75G0147, TWI75G0323, TWI75G0333, TWI75G0416, TWI75G0495, TWI75G0820, TWI75G1241, TWI75G1255, TWI75G1700, TWI77G0302, TWI77G0649, TWI77G0885, TWI77G0914, TWI79G0191, TWI79G0307, TWI79G0430, TWI79G0510, TWI79G0630, TWI79G1433, TWI79G1443, TWI81G0025, TWI81G0553,
TWI81G0622, TWI81G1098

Cytokinesis (132):
TWI60G1354, TWI23G0479, TWI39G1256, TWI15G0764, TWI56G1294, TWI32G0306, TWI79G0703, TWI09G1259, TWI34G1899, TWI34G1990, TWI60G1395, TWI74G0274, TWI79G0871, TWI09G1016, TWI60G1021, TWI73G0831, TWI79G0592, TWI60G1277, TWI14G1079, TWI53G1138, TWI73G0324, TWI14G1371, TWI73G0726, TWI23G1300, TWI59G1316,
TWI39G1254, TWI63G0066, TWI15G0393, TWI38G1251, TWI18G0875, TWI09G1500, TWI79G1779, TWI12G0225, TWI53G1852, TWI60G0805, TWI81G0096, TWI14G0171, TWI53G0231, TWI81G0648, TWI79G0575, TWI38G1283, TWI14G0075, TWI15G0605, TWI81G0686, TWI63G0112, TWI23G0798, TWI38G0991, TWI59G1073, TWI74G1429, TWI81G0120,
TWI09G1039, TWI14G1390, TWI56G0278, TWI31G0283, TWI39G1058, TWI53G1430, TWI81G0135, TWI56G1161, TWI59G1284, TWI32G1048, TWI23G0243, TWI15G1008, TWI32G1361, TWI14G1217, TWI60G1296, TWI75G0501, TWI60G1373, TWI73G0666, TWI73G0460, TWI38G2352, TWI14G0517, TWI59G0452, TWI32G0982, TWI73G0101, TWI38G1425,
TWI53G1853, TWI79G0598, TWI32G0436, TWI81G0695, TWI38G0999, TWI31G1485, TWI09G1497, TWI31G0748, TWI39G0763, TWI09G0549, TWI75G1499, TWI32G0035, TWI12G0075, TWI53G0054, TWI38G0753, TWI75G1145, TWI81G0142, TWI79G1662, TWI12G0805, TWI53G0877, TWI60G0235, TWI15G0917, TWI59G1481, TWI60G0321, TWI23G0463,
TWI81G0472, TWI79G1175, TWI63G0357, TWI53G1348, TWI23G0658, TWI75G1420, TWI39G0826, TWI81G0794, TWI09G1524, TWI63G0288, TWI38G0770, TWI39G0703, TWI34G1456, TWI14G0504, TWI31G1120, TWI63G0011, TWI18G0342, TWI15G0945, TWI18G0652, TWI53G1093, TWI38G1655, TWI59G0913, TWI09G0170, TWI12G0386, TWI15G0095,
TWI60G1393, TWI34G0679, TWI63G1088, TWI63G1568, TWI38G0006, TWI63G1091, TWI63G0622

Organellar DNA replication (27):
TWI18G0587, TWI15G0620, TWI12G0608, TWI60G0628, TWI31G1447, TWI81G1091, TWI18G0131, TWI73G0808, TWI77G0996, TWI18G1272, TWI38G1422, TWI38G0810, TWI36G1325, TWI79G0143, TWI56G1072, TWI63G0055, TWI12G1452, TWI63G0787, TWI18G1277, TWI15G0284, TWI56G0784, TWI32G1321, TWI15G0228, TWI18G0030, TWI18G0146,
TWI77G0380, TWI15G0714

Organelle division (43):
TWI53G1444, TWI15G0476, TWI12G0995, TWI79G1514, TWI75G0591, TWI31G1450, TWI39G0764, TWI77G0857, TWI34G0249, TWI60G0394, TWI36G1715, TWI14G0964, TWI59G0763, TWI56G0384, TWI73G0574, TWI23G0070, TWI39G0596, TWI23G0252, TWI56G0916, TWI75G1696, TWI53G1633, TWI12G0719, TWI09G0514, TWI53G1508, TWI18G0741,
TWI59G0920, TWI53G1562, TWI59G0461, TWI74G0875, TWI77G0262, TWI15G0555, TWI14G0750, TWI14G0522, TWI31G0569, TWI38G0016, TWI23G0916, TWI31G0520, TWI23G1171, TWI53G0459, TWI79G1069, TWI36G1585, TWI14G0887, TWI23G0467

Germline development (27):
TWI15G0275, TWI77G0956, TWI38G1190, TWI38G1362, TWI79G1743, TWI79G0030, TWI74G0481, TWI38G1984, TWI53G0956, TWI09G1649, TWI31G0364, TWI38G1729, TWI31G0140, TWI60G0213, TWI75G1586, TWI79G1366, TWI53G1449, TWI09G1266, TWI59G1069, TWI23G1012, TWI09G0094, TWI75G1603, TWI36G1000, TWI53G2049, TWI79G0675,
TWI74G0189, TWI79G0839

MapMan bin: Cell cycle organisation
Identifier: 13
Child terms with annotated genes: Cell cycle organisation > cell cycle control (130); Cell cycle organisation > DNA replication (95); Cell cycle organisation > mitosis and meiosis (177); Cell cycle organisation > cytokinesis (132); Cell cycle organisation > organellar DNA replication (27); Cell cycle organisation > organelle division (43); Cell cycle organisation > germline development (27)
